Fatty acid biosynthesis in Sulfurovum lithotrophicum

Class: Lipid metabolism. Proteins placed by automatic annotation (unreviewed entries).

Member: enoyl-[acyl-carrier-protein] reductase (NADH) (EC 1.3.1.9). Genes: YH65_06085 (A0A7U4M190)
  a 2,3-saturated acyl-[ACP] + NAD(+) = a (2E)-enoyl-[ACP] + NADH + H(+) [RHEA:10240]
Member: beta-ketoacyl-[acyl-carrier-protein] synthase III (EC 2.3.1.180). Genes: fabH (YH65_01935, A0A7U4LZW6)
  malonyl-[ACP] + acetyl-CoA + H(+) = 3-oxobutanoyl-[ACP] + CO2 + CoA [RHEA:12080]
Member: 3-oxoacyl-[acyl-carrier-protein] reductase (EC 1.1.1.100). Genes: YH65_00675 (A0A7U4RPV3)
  a (3R)-hydroxyacyl-[ACP] + NADP(+) = a 3-oxoacyl-[ACP] + NADPH + H(+) [RHEA:17397]
Member: beta-ketoacyl-[acyl-carrier-protein] synthase I (EC 2.3.1.41); beta-ketoacyl-[acyl-carrier-protein] synthase II (EC 2.3.1.179). Genes: YH65_00825 (A0A7U4LZI0)
  a fatty acyl-[ACP] + malonyl-[ACP] + H(+) = a 3-oxoacyl-[ACP] + holo-[ACP] + CO2 [RHEA:22836]
  (9Z)-hexadecenoyl-[ACP] + malonyl-[ACP] + H(+) = 3-oxo-(11Z)-octadecenoyl-[ACP] + holo-[ACP] + CO2 [RHEA:55040]
Other members. Genes: acpP (YH65_00820, A0A7U4LZM4)
